A KEGG organism pathway
Organism: Achromobacter sp. B7 (Prokaryotes > Bacteria > Betaproteobacteria > Achromobacter)
Genes are placed on KEGG's reference pathway by orthology. The organism may not use every step.

## Genes
DVB37_13470: Ku protein [K10979]
ligD (DVB37_13475): DNA ligase D [K01971; EC 6.5.1.1]

This pathway is Non-homologous end-joining - Achromobacter sp. B7.
KEGG pathway achb03450
Class: Genetic Information Processing > Replication and repair
